Beta-alanine biosynthesis in Physcomitrium patens

Class: Amino-acid biosynthesis. Proteins placed by automatic annotation (unreviewed entries).

Other members. Genes: LOC112275905 (A0A2K1IJ87), LOC112272917 (A0A2K1IW28)
